# maker-scaffold03472-augustus-gene-0.14 targets (part 5 of 24)

Organism: Castanea mollissima
Source: PlantRegMap

Genes with the motif in their promoter, continued:
augustus_masked-scaffold11375-abinit-gene-0.0, augustus_masked-scaffold11397-abinit-gene-0.0, augustus_masked-scaffold11399-abinit-gene-0.2, augustus_masked-scaffold11407-abinit-gene-0.0, augustus_masked-scaffold11440-abinit-gene-0.0, augustus_masked-scaffold11451-abinit-gene-0.0, augustus_masked-scaffold11454-abinit-gene-0.0, augustus_masked-scaffold11482-abinit-gene-0.1, augustus_masked-scaffold11482-abinit-gene-0.2, augustus_masked-scaffold11537-abinit-gene-0.1, augustus_masked-scaffold11603-abinit-gene-0.2, augustus_masked-scaffold11610-abinit-gene-0.1, augustus_masked-scaffold11613-abinit-gene-0.2, augustus_masked-scaffold11618-abinit-gene-0.3, augustus_masked-scaffold11634-abinit-gene-0.1, augustus_masked-scaffold11653-abinit-gene-0.1, augustus_masked-scaffold11661-abinit-gene-0.0, augustus_masked-scaffold11701-abinit-gene-0.0, augustus_masked-scaffold11702-abinit-gene-0.2, augustus_masked-scaffold11712-abinit-gene-0.1, augustus_masked-scaffold11724-abinit-gene-0.1, augustus_masked-scaffold11732-abinit-gene-0.1, augustus_masked-scaffold11768-abinit-gene-0.0, augustus_masked-scaffold11777-abinit-gene-0.1, augustus_masked-scaffold11784-abinit-gene-0.2,
augustus_masked-scaffold11789-abinit-gene-0.0, augustus_masked-scaffold11792-abinit-gene-0.0, augustus_masked-scaffold11823-abinit-gene-0.0, augustus_masked-scaffold11839-abinit-gene-0.0, augustus_masked-scaffold11857-abinit-gene-0.0, augustus_masked-scaffold11862-abinit-gene-0.1, augustus_masked-scaffold11883-abinit-gene-0.1, augustus_masked-scaffold11906-abinit-gene-0.0, augustus_masked-scaffold11912-abinit-gene-0.0, augustus_masked-scaffold11924-abinit-gene-0.0, augustus_masked-scaffold11926-abinit-gene-0.0, augustus_masked-scaffold11928-abinit-gene-0.2, augustus_masked-scaffold11930-abinit-gene-0.0, augustus_masked-scaffold11955-abinit-gene-0.3, augustus_masked-scaffold11962-abinit-gene-0.3, augustus_masked-scaffold11968-abinit-gene-0.0, augustus_masked-scaffold11978-abinit-gene-0.0, augustus_masked-scaffold11980-abinit-gene-0.1, augustus_masked-scaffold11988-abinit-gene-0.2, augustus_masked-scaffold11996-abinit-gene-0.1, augustus_masked-scaffold12002-abinit-gene-0.1, augustus_masked-scaffold12006-abinit-gene-0.1, augustus_masked-scaffold12021-abinit-gene-0.0, augustus_masked-scaffold12039-abinit-gene-0.0, augustus_masked-scaffold12062-abinit-gene-0.3,
augustus_masked-scaffold12085-abinit-gene-0.0, augustus_masked-scaffold12111-abinit-gene-0.1, augustus_masked-scaffold12121-abinit-gene-0.1, augustus_masked-scaffold12131-abinit-gene-0.3, augustus_masked-scaffold12132-abinit-gene-0.1, augustus_masked-scaffold12175-abinit-gene-0.0, augustus_masked-scaffold12189-abinit-gene-0.0, augustus_masked-scaffold12193-abinit-gene-0.1, augustus_masked-scaffold12198-abinit-gene-0.0, augustus_masked-scaffold12207-abinit-gene-0.2, augustus_masked-scaffold12229-abinit-gene-0.2, augustus_masked-scaffold12254-abinit-gene-0.0, augustus_masked-scaffold12261-abinit-gene-0.0, augustus_masked-scaffold12280-abinit-gene-0.3, augustus_masked-scaffold12284-abinit-gene-0.0, augustus_masked-scaffold12307-abinit-gene-0.1, augustus_masked-scaffold12311-abinit-gene-0.0, augustus_masked-scaffold12323-abinit-gene-0.0, augustus_masked-scaffold12325-abinit-gene-0.2, augustus_masked-scaffold12336-abinit-gene-0.1, augustus_masked-scaffold12347-abinit-gene-0.3, augustus_masked-scaffold12357-abinit-gene-0.0, augustus_masked-scaffold12361-abinit-gene-0.0, augustus_masked-scaffold12364-abinit-gene-0.4, augustus_masked-scaffold12375-abinit-gene-0.2,
augustus_masked-scaffold12381-abinit-gene-0.0, augustus_masked-scaffold12388-abinit-gene-0.1, augustus_masked-scaffold12422-abinit-gene-0.1, augustus_masked-scaffold12448-abinit-gene-0.0, augustus_masked-scaffold12460-abinit-gene-0.2, augustus_masked-scaffold12468-abinit-gene-0.1, augustus_masked-scaffold12501-abinit-gene-0.1, augustus_masked-scaffold12513-abinit-gene-0.0, augustus_masked-scaffold12514-abinit-gene-0.1, augustus_masked-scaffold12518-abinit-gene-0.1, augustus_masked-scaffold12540-abinit-gene-0.1, augustus_masked-scaffold12556-abinit-gene-0.0, augustus_masked-scaffold12617-abinit-gene-0.1, augustus_masked-scaffold12619-abinit-gene-0.0, augustus_masked-scaffold12623-abinit-gene-0.1, augustus_masked-scaffold12626-abinit-gene-0.0, augustus_masked-scaffold12635-abinit-gene-0.3, augustus_masked-scaffold12677-abinit-gene-0.1, augustus_masked-scaffold12696-abinit-gene-0.2, augustus_masked-scaffold12722-abinit-gene-0.2, augustus_masked-scaffold12727-abinit-gene-0.4, augustus_masked-scaffold12777-abinit-gene-0.0, augustus_masked-scaffold12798-abinit-gene-0.0, augustus_masked-scaffold12798-abinit-gene-0.1, augustus_masked-scaffold12805-abinit-gene-0.2,
augustus_masked-scaffold12807-abinit-gene-0.1, augustus_masked-scaffold12818-abinit-gene-0.1, augustus_masked-scaffold12874-abinit-gene-0.1, augustus_masked-scaffold12889-abinit-gene-0.2, augustus_masked-scaffold12893-abinit-gene-0.1, augustus_masked-scaffold12895-abinit-gene-0.1, augustus_masked-scaffold12895-abinit-gene-0.2, augustus_masked-scaffold12915-abinit-gene-0.0, augustus_masked-scaffold12963-abinit-gene-0.2, augustus_masked-scaffold13000-abinit-gene-0.0, augustus_masked-scaffold13011-abinit-gene-0.0, augustus_masked-scaffold13013-abinit-gene-0.2, augustus_masked-scaffold13037-abinit-gene-0.1, augustus_masked-scaffold13058-abinit-gene-0.0, augustus_masked-scaffold13059-abinit-gene-0.2, augustus_masked-scaffold13075-abinit-gene-0.1, augustus_masked-scaffold13077-abinit-gene-0.1, augustus_masked-scaffold13132-abinit-gene-0.1, augustus_masked-scaffold13150-abinit-gene-0.0, augustus_masked-scaffold13157-abinit-gene-0.0, augustus_masked-scaffold13160-abinit-gene-0.0, augustus_masked-scaffold13174-abinit-gene-0.3, augustus_masked-scaffold13193-abinit-gene-0.1, augustus_masked-scaffold13194-abinit-gene-0.0, augustus_masked-scaffold13200-abinit-gene-0.0,
augustus_masked-scaffold13221-abinit-gene-0.1, augustus_masked-scaffold13235-abinit-gene-0.0, augustus_masked-scaffold13254-abinit-gene-0.0, augustus_masked-scaffold13260-abinit-gene-0.1, augustus_masked-scaffold13275-abinit-gene-0.0, augustus_masked-scaffold13276-abinit-gene-0.0, augustus_masked-scaffold13333-abinit-gene-0.1, augustus_masked-scaffold13344-abinit-gene-0.1, augustus_masked-scaffold13352-abinit-gene-0.1, augustus_masked-scaffold13359-abinit-gene-0.1, augustus_masked-scaffold13360-abinit-gene-0.4, augustus_masked-scaffold13370-abinit-gene-0.2, augustus_masked-scaffold13405-abinit-gene-0.0, augustus_masked-scaffold13408-abinit-gene-0.1, augustus_masked-scaffold13436-abinit-gene-0.0, augustus_masked-scaffold13454-abinit-gene-0.0, augustus_masked-scaffold13460-abinit-gene-0.1, augustus_masked-scaffold13463-abinit-gene-0.1, augustus_masked-scaffold13487-abinit-gene-0.0, augustus_masked-scaffold13557-abinit-gene-0.2, augustus_masked-scaffold13566-abinit-gene-0.0, augustus_masked-scaffold13566-abinit-gene-0.1, augustus_masked-scaffold13577-abinit-gene-0.0, augustus_masked-scaffold13583-abinit-gene-0.0, augustus_masked-scaffold13588-abinit-gene-0.0,
augustus_masked-scaffold13590-abinit-gene-0.0, augustus_masked-scaffold13619-abinit-gene-0.0, augustus_masked-scaffold13639-abinit-gene-0.1, augustus_masked-scaffold13668-abinit-gene-0.0, augustus_masked-scaffold13677-abinit-gene-0.0, augustus_masked-scaffold13683-abinit-gene-0.1, augustus_masked-scaffold13700-abinit-gene-0.0, augustus_masked-scaffold13759-abinit-gene-0.0, augustus_masked-scaffold13776-abinit-gene-0.2, augustus_masked-scaffold13783-abinit-gene-0.0, augustus_masked-scaffold13817-abinit-gene-0.2, augustus_masked-scaffold13843-abinit-gene-0.2, augustus_masked-scaffold13853-abinit-gene-0.1, augustus_masked-scaffold13871-abinit-gene-0.1, augustus_masked-scaffold13891-abinit-gene-0.0, augustus_masked-scaffold13911-abinit-gene-0.0, augustus_masked-scaffold13929-abinit-gene-0.0, augustus_masked-scaffold13931-abinit-gene-0.1, augustus_masked-scaffold13951-abinit-gene-0.0, augustus_masked-scaffold13973-abinit-gene-0.0, augustus_masked-scaffold13986-abinit-gene-0.4, augustus_masked-scaffold13997-abinit-gene-0.1, augustus_masked-scaffold14017-abinit-gene-0.1, augustus_masked-scaffold14081-abinit-gene-0.3, augustus_masked-scaffold14109-abinit-gene-0.0,
augustus_masked-scaffold14110-abinit-gene-0.0, augustus_masked-scaffold14133-abinit-gene-0.0, augustus_masked-scaffold14143-abinit-gene-0.0, augustus_masked-scaffold14169-abinit-gene-0.1, augustus_masked-scaffold14194-abinit-gene-0.0, augustus_masked-scaffold14254-abinit-gene-0.2, augustus_masked-scaffold14264-abinit-gene-0.0, augustus_masked-scaffold14359-abinit-gene-0.2, augustus_masked-scaffold14399-abinit-gene-0.1, augustus_masked-scaffold14429-abinit-gene-0.0, augustus_masked-scaffold14447-abinit-gene-0.1, augustus_masked-scaffold14460-abinit-gene-0.0, augustus_masked-scaffold14461-abinit-gene-0.1, augustus_masked-scaffold14506-abinit-gene-0.2, augustus_masked-scaffold14522-abinit-gene-0.1, augustus_masked-scaffold14530-abinit-gene-0.0, augustus_masked-scaffold14556-abinit-gene-0.0, augustus_masked-scaffold14588-abinit-gene-0.1, augustus_masked-scaffold14596-abinit-gene-0.1, augustus_masked-scaffold14610-abinit-gene-0.0, augustus_masked-scaffold14649-abinit-gene-0.0, augustus_masked-scaffold14703-abinit-gene-0.2, augustus_masked-scaffold14712-abinit-gene-0.0, augustus_masked-scaffold14787-abinit-gene-0.0, augustus_masked-scaffold14824-abinit-gene-0.1,
augustus_masked-scaffold14838-abinit-gene-0.0, augustus_masked-scaffold14844-abinit-gene-0.0, augustus_masked-scaffold14845-abinit-gene-0.0, augustus_masked-scaffold14861-abinit-gene-0.0, augustus_masked-scaffold14876-abinit-gene-0.1, augustus_masked-scaffold14886-abinit-gene-0.1, augustus_masked-scaffold14902-abinit-gene-0.3, augustus_masked-scaffold14910-abinit-gene-0.1, augustus_masked-scaffold14916-abinit-gene-0.0, augustus_masked-scaffold14918-abinit-gene-0.0, augustus_masked-scaffold14918-abinit-gene-0.1, augustus_masked-scaffold14937-abinit-gene-0.0, augustus_masked-scaffold14945-abinit-gene-0.2, augustus_masked-scaffold14983-abinit-gene-0.0, augustus_masked-scaffold14983-abinit-gene-0.1, augustus_masked-scaffold15004-abinit-gene-0.1, augustus_masked-scaffold15027-abinit-gene-0.0, augustus_masked-scaffold15076-abinit-gene-0.0, augustus_masked-scaffold15196-abinit-gene-0.1, augustus_masked-scaffold15222-abinit-gene-0.0, augustus_masked-scaffold15231-abinit-gene-0.0, augustus_masked-scaffold15232-abinit-gene-0.0, augustus_masked-scaffold15251-abinit-gene-0.0, augustus_masked-scaffold15255-abinit-gene-0.0, augustus_masked-scaffold15302-abinit-gene-0.0,
augustus_masked-scaffold15318-abinit-gene-0.0, augustus_masked-scaffold15344-abinit-gene-0.3, augustus_masked-scaffold15369-abinit-gene-0.0, augustus_masked-scaffold15371-abinit-gene-0.0, augustus_masked-scaffold15374-abinit-gene-0.0, augustus_masked-scaffold15438-abinit-gene-0.0, augustus_masked-scaffold15453-abinit-gene-0.1, augustus_masked-scaffold15460-abinit-gene-0.1, augustus_masked-scaffold15468-abinit-gene-0.0, augustus_masked-scaffold15489-abinit-gene-0.1, augustus_masked-scaffold15496-abinit-gene-0.2, augustus_masked-scaffold15503-abinit-gene-0.2, augustus_masked-scaffold15532-abinit-gene-0.1, augustus_masked-scaffold15544-abinit-gene-0.1, augustus_masked-scaffold15582-abinit-gene-0.3, augustus_masked-scaffold15587-abinit-gene-0.0, augustus_masked-scaffold15598-abinit-gene-0.1, augustus_masked-scaffold15620-abinit-gene-0.0, augustus_masked-scaffold15653-abinit-gene-0.0, augustus_masked-scaffold15659-abinit-gene-0.0, augustus_masked-scaffold15662-abinit-gene-0.0, augustus_masked-scaffold15667-abinit-gene-0.0, augustus_masked-scaffold15675-abinit-gene-0.1, augustus_masked-scaffold15696-abinit-gene-0.1, augustus_masked-scaffold15708-abinit-gene-0.0,
augustus_masked-scaffold15730-abinit-gene-0.0, augustus_masked-scaffold15802-abinit-gene-0.0, augustus_masked-scaffold15825-abinit-gene-0.1, augustus_masked-scaffold15873-abinit-gene-0.1, augustus_masked-scaffold15878-abinit-gene-0.0, augustus_masked-scaffold15892-abinit-gene-0.1, augustus_masked-scaffold15902-abinit-gene-0.0, augustus_masked-scaffold15943-abinit-gene-0.0, augustus_masked-scaffold15980-abinit-gene-0.0, augustus_masked-scaffold15992-abinit-gene-0.3, augustus_masked-scaffold15993-abinit-gene-0.0, augustus_masked-scaffold16006-abinit-gene-0.0, augustus_masked-scaffold16022-abinit-gene-0.0, augustus_masked-scaffold16030-abinit-gene-0.0, augustus_masked-scaffold16047-abinit-gene-0.0, augustus_masked-scaffold16058-abinit-gene-0.0, augustus_masked-scaffold16065-abinit-gene-0.0, augustus_masked-scaffold16080-abinit-gene-0.0, augustus_masked-scaffold16124-abinit-gene-0.0, augustus_masked-scaffold16124-abinit-gene-0.1, augustus_masked-scaffold16133-abinit-gene-0.0, augustus_masked-scaffold16208-abinit-gene-0.0, augustus_masked-scaffold16245-abinit-gene-0.0, augustus_masked-scaffold16257-abinit-gene-0.0, augustus_masked-scaffold16264-abinit-gene-0.0,
augustus_masked-scaffold16270-abinit-gene-0.0, augustus_masked-scaffold16273-abinit-gene-0.0, augustus_masked-scaffold16276-abinit-gene-0.2, augustus_masked-scaffold16296-abinit-gene-0.0, augustus_masked-scaffold16331-abinit-gene-0.0, augustus_masked-scaffold16331-abinit-gene-0.1, augustus_masked-scaffold16337-abinit-gene-0.0, augustus_masked-scaffold16355-abinit-gene-0.0, augustus_masked-scaffold16374-abinit-gene-0.0, augustus_masked-scaffold16425-abinit-gene-0.0, augustus_masked-scaffold16431-abinit-gene-0.2, augustus_masked-scaffold16441-abinit-gene-0.0, augustus_masked-scaffold16503-abinit-gene-0.2, augustus_masked-scaffold16523-abinit-gene-0.0, augustus_masked-scaffold16553-abinit-gene-0.2, augustus_masked-scaffold16588-abinit-gene-0.0, augustus_masked-scaffold16621-abinit-gene-0.0, augustus_masked-scaffold16633-abinit-gene-0.3, augustus_masked-scaffold16659-abinit-gene-0.0, augustus_masked-scaffold16667-abinit-gene-0.0, augustus_masked-scaffold16671-abinit-gene-0.1, augustus_masked-scaffold16731-abinit-gene-0.0, augustus_masked-scaffold16734-abinit-gene-0.2, augustus_masked-scaffold16742-abinit-gene-0.1, augustus_masked-scaffold16759-abinit-gene-0.1,
augustus_masked-scaffold16805-abinit-gene-0.0, augustus_masked-scaffold16871-abinit-gene-0.0, augustus_masked-scaffold16878-abinit-gene-0.0, augustus_masked-scaffold16923-abinit-gene-0.2, augustus_masked-scaffold16983-abinit-gene-0.3, augustus_masked-scaffold16991-abinit-gene-0.2, augustus_masked-scaffold17024-abinit-gene-0.1, augustus_masked-scaffold17028-abinit-gene-0.1, augustus_masked-scaffold17143-abinit-gene-0.0, augustus_masked-scaffold17174-abinit-gene-0.0, augustus_masked-scaffold17175-abinit-gene-0.1, augustus_masked-scaffold17179-abinit-gene-0.0, augustus_masked-scaffold17302-abinit-gene-0.0, augustus_masked-scaffold17311-abinit-gene-0.0, augustus_masked-scaffold17328-abinit-gene-0.1, augustus_masked-scaffold17338-abinit-gene-0.0, augustus_masked-scaffold17364-abinit-gene-0.1, augustus_masked-scaffold17412-abinit-gene-0.0, augustus_masked-scaffold17430-abinit-gene-0.0, augustus_masked-scaffold17448-abinit-gene-0.2, augustus_masked-scaffold17491-abinit-gene-0.1, augustus_masked-scaffold17501-abinit-gene-0.0, augustus_masked-scaffold17606-abinit-gene-0.0, augustus_masked-scaffold17623-abinit-gene-0.1, augustus_masked-scaffold17663-abinit-gene-0.1,
augustus_masked-scaffold17676-abinit-gene-0.3, augustus_masked-scaffold17680-abinit-gene-0.0, augustus_masked-scaffold17683-abinit-gene-0.1, augustus_masked-scaffold17696-abinit-gene-0.1, augustus_masked-scaffold17709-abinit-gene-0.1, augustus_masked-scaffold17715-abinit-gene-0.1, augustus_masked-scaffold17717-abinit-gene-0.0, augustus_masked-scaffold17731-abinit-gene-0.0, augustus_masked-scaffold17750-abinit-gene-0.0, augustus_masked-scaffold17759-abinit-gene-0.0, augustus_masked-scaffold17760-abinit-gene-0.0, augustus_masked-scaffold17762-abinit-gene-0.0, augustus_masked-scaffold17773-abinit-gene-0.1, augustus_masked-scaffold17786-abinit-gene-0.0, augustus_masked-scaffold17842-abinit-gene-0.1, augustus_masked-scaffold17855-abinit-gene-0.0, augustus_masked-scaffold17868-abinit-gene-0.1, augustus_masked-scaffold17875-abinit-gene-0.0, augustus_masked-scaffold17875-abinit-gene-0.3, augustus_masked-scaffold17878-abinit-gene-0.0, augustus_masked-scaffold17888-abinit-gene-0.0, augustus_masked-scaffold17917-abinit-gene-0.1, augustus_masked-scaffold17947-abinit-gene-0.1, augustus_masked-scaffold17949-abinit-gene-0.0, augustus_masked-scaffold17963-abinit-gene-0.0,
augustus_masked-scaffold17970-abinit-gene-0.0, augustus_masked-scaffold17972-abinit-gene-0.1, augustus_masked-scaffold17974-abinit-gene-0.0, augustus_masked-scaffold18000-abinit-gene-0.0, augustus_masked-scaffold18003-abinit-gene-0.0, augustus_masked-scaffold18006-abinit-gene-0.0, augustus_masked-scaffold18122-abinit-gene-0.0, augustus_masked-scaffold18132-abinit-gene-0.0, augustus_masked-scaffold18133-abinit-gene-0.1, augustus_masked-scaffold18168-abinit-gene-0.2, augustus_masked-scaffold18173-abinit-gene-0.0, augustus_masked-scaffold18183-abinit-gene-0.0, augustus_masked-scaffold18224-abinit-gene-0.1, augustus_masked-scaffold18273-abinit-gene-0.0, augustus_masked-scaffold18276-abinit-gene-0.0, augustus_masked-scaffold18279-abinit-gene-0.1, augustus_masked-scaffold18289-abinit-gene-0.0, augustus_masked-scaffold18350-abinit-gene-0.1, augustus_masked-scaffold18378-abinit-gene-0.1, augustus_masked-scaffold18396-abinit-gene-0.2, augustus_masked-scaffold18433-abinit-gene-0.0, augustus_masked-scaffold18438-abinit-gene-0.2, augustus_masked-scaffold18456-abinit-gene-0.0, augustus_masked-scaffold18504-abinit-gene-0.0, augustus_masked-scaffold18517-abinit-gene-0.1,
augustus_masked-scaffold18590-abinit-gene-0.0, augustus_masked-scaffold18593-abinit-gene-0.0, augustus_masked-scaffold18601-abinit-gene-0.1, augustus_masked-scaffold18601-abinit-gene-0.2, augustus_masked-scaffold18624-abinit-gene-0.1, augustus_masked-scaffold18625-abinit-gene-0.0, augustus_masked-scaffold18630-abinit-gene-0.0, augustus_masked-scaffold18666-abinit-gene-0.0, augustus_masked-scaffold18700-abinit-gene-0.0, augustus_masked-scaffold18736-abinit-gene-0.1, augustus_masked-scaffold18864-abinit-gene-0.0, augustus_masked-scaffold18873-abinit-gene-0.1, augustus_masked-scaffold18877-abinit-gene-0.2, augustus_masked-scaffold18883-abinit-gene-0.0, augustus_masked-scaffold18910-abinit-gene-0.1, augustus_masked-scaffold18972-abinit-gene-0.0, augustus_masked-scaffold18998-abinit-gene-0.0, augustus_masked-scaffold19034-abinit-gene-0.1, augustus_masked-scaffold19143-abinit-gene-0.0, augustus_masked-scaffold19223-abinit-gene-0.1, augustus_masked-scaffold19241-abinit-gene-0.0, augustus_masked-scaffold19268-abinit-gene-0.1, augustus_masked-scaffold19340-abinit-gene-0.0, augustus_masked-scaffold19369-abinit-gene-0.1, augustus_masked-scaffold19373-abinit-gene-0.1,
augustus_masked-scaffold19384-abinit-gene-0.0, augustus_masked-scaffold19394-abinit-gene-0.2, augustus_masked-scaffold19407-abinit-gene-0.0, augustus_masked-scaffold19427-abinit-gene-0.1, augustus_masked-scaffold19477-abinit-gene-0.0, augustus_masked-scaffold19502-abinit-gene-0.0, augustus_masked-scaffold19526-abinit-gene-0.1, augustus_masked-scaffold19543-abinit-gene-0.0, augustus_masked-scaffold19584-abinit-gene-0.0, augustus_masked-scaffold19636-abinit-gene-0.0, augustus_masked-scaffold19696-abinit-gene-0.0, augustus_masked-scaffold19704-abinit-gene-0.0, augustus_masked-scaffold19728-abinit-gene-0.0, augustus_masked-scaffold19755-abinit-gene-0.1, augustus_masked-scaffold19767-abinit-gene-0.0, augustus_masked-scaffold19803-abinit-gene-0.1, augustus_masked-scaffold19807-abinit-gene-0.1, augustus_masked-scaffold19820-abinit-gene-0.1, augustus_masked-scaffold19847-abinit-gene-0.0, augustus_masked-scaffold19887-abinit-gene-0.0, augustus_masked-scaffold19899-abinit-gene-0.0, augustus_masked-scaffold19923-abinit-gene-0.0, augustus_masked-scaffold19929-abinit-gene-0.0, augustus_masked-scaffold19930-abinit-gene-0.0, augustus_masked-scaffold19948-abinit-gene-0.0,
augustus_masked-scaffold20161-abinit-gene-0.0, augustus_masked-scaffold20166-abinit-gene-0.0, augustus_masked-scaffold20167-abinit-gene-0.1, augustus_masked-scaffold20183-abinit-gene-0.1, augustus_masked-scaffold20199-abinit-gene-0.0, augustus_masked-scaffold20221-abinit-gene-0.0, augustus_masked-scaffold20278-abinit-gene-0.1, augustus_masked-scaffold20286-abinit-gene-0.0, augustus_masked-scaffold20349-abinit-gene-0.0, augustus_masked-scaffold20360-abinit-gene-0.1, augustus_masked-scaffold20369-abinit-gene-0.1, augustus_masked-scaffold20464-abinit-gene-0.0, augustus_masked-scaffold20513-abinit-gene-0.2, augustus_masked-scaffold20576-abinit-gene-0.0, augustus_masked-scaffold20592-abinit-gene-0.0, augustus_masked-scaffold20675-abinit-gene-0.0, augustus_masked-scaffold20703-abinit-gene-0.0, augustus_masked-scaffold20719-abinit-gene-0.0, augustus_masked-scaffold20734-abinit-gene-0.0, augustus_masked-scaffold20754-abinit-gene-0.0, augustus_masked-scaffold20769-abinit-gene-0.0, augustus_masked-scaffold20787-abinit-gene-0.1, augustus_masked-scaffold20810-abinit-gene-0.0, augustus_masked-scaffold20826-abinit-gene-0.1, augustus_masked-scaffold20835-abinit-gene-0.0,
augustus_masked-scaffold20855-abinit-gene-0.0, augustus_masked-scaffold20862-abinit-gene-0.0, augustus_masked-scaffold20927-abinit-gene-0.0, augustus_masked-scaffold20934-abinit-gene-0.1, augustus_masked-scaffold20967-abinit-gene-0.1, augustus_masked-scaffold20972-abinit-gene-0.3, augustus_masked-scaffold21107-abinit-gene-0.0, augustus_masked-scaffold21125-abinit-gene-0.0, augustus_masked-scaffold21152-abinit-gene-0.2, augustus_masked-scaffold21166-abinit-gene-0.0, augustus_masked-scaffold21197-abinit-gene-0.0, augustus_masked-scaffold21275-abinit-gene-0.0, augustus_masked-scaffold21282-abinit-gene-0.0, augustus_masked-scaffold21293-abinit-gene-0.0, augustus_masked-scaffold21296-abinit-gene-0.0, augustus_masked-scaffold21325-abinit-gene-0.0, augustus_masked-scaffold21433-abinit-gene-0.2, augustus_masked-scaffold21438-abinit-gene-0.0, augustus_masked-scaffold21451-abinit-gene-0.0, augustus_masked-scaffold21547-abinit-gene-0.0, augustus_masked-scaffold21707-abinit-gene-0.0, augustus_masked-scaffold21752-abinit-gene-0.0, augustus_masked-scaffold21811-abinit-gene-0.0, augustus_masked-scaffold21915-abinit-gene-0.0, augustus_masked-scaffold21983-abinit-gene-0.0,
augustus_masked-scaffold21996-abinit-gene-0.1, augustus_masked-scaffold22025-abinit-gene-0.0, augustus_masked-scaffold22060-abinit-gene-0.0, augustus_masked-scaffold22193-abinit-gene-0.1, augustus_masked-scaffold22211-abinit-gene-0.0, augustus_masked-scaffold22237-abinit-gene-0.1, augustus_masked-scaffold22320-abinit-gene-0.1, augustus_masked-scaffold22346-abinit-gene-0.1, augustus_masked-scaffold22349-abinit-gene-0.0, augustus_masked-scaffold22370-abinit-gene-0.0, augustus_masked-scaffold22413-abinit-gene-0.0, augustus_masked-scaffold22418-abinit-gene-0.0, augustus_masked-scaffold22425-abinit-gene-0.0, augustus_masked-scaffold22442-abinit-gene-0.0, augustus_masked-scaffold22467-abinit-gene-0.1, augustus_masked-scaffold22477-abinit-gene-0.0, augustus_masked-scaffold22560-abinit-gene-0.1, augustus_masked-scaffold22635-abinit-gene-0.0, augustus_masked-scaffold22677-abinit-gene-0.0, augustus_masked-scaffold22707-abinit-gene-0.0, augustus_masked-scaffold22749-abinit-gene-0.1, augustus_masked-scaffold22765-abinit-gene-0.0, augustus_masked-scaffold22805-abinit-gene-0.1, augustus_masked-scaffold22845-abinit-gene-0.0, augustus_masked-scaffold22906-abinit-gene-0.0,
augustus_masked-scaffold22920-abinit-gene-0.0, augustus_masked-scaffold22920-abinit-gene-0.1, augustus_masked-scaffold22926-abinit-gene-0.2, augustus_masked-scaffold23016-abinit-gene-0.1, augustus_masked-scaffold23073-abinit-gene-0.0, augustus_masked-scaffold23202-abinit-gene-0.0, augustus_masked-scaffold23215-abinit-gene-0.1, augustus_masked-scaffold23220-abinit-gene-0.0, augustus_masked-scaffold23253-abinit-gene-0.0, augustus_masked-scaffold23456-abinit-gene-0.0, augustus_masked-scaffold23466-abinit-gene-0.0, augustus_masked-scaffold23500-abinit-gene-0.0, augustus_masked-scaffold23535-abinit-gene-0.0, augustus_masked-scaffold23539-abinit-gene-0.0, augustus_masked-scaffold23703-abinit-gene-0.0, augustus_masked-scaffold23717-abinit-gene-0.1, augustus_masked-scaffold23727-abinit-gene-0.0, augustus_masked-scaffold23784-abinit-gene-0.0, augustus_masked-scaffold23821-abinit-gene-0.1, augustus_masked-scaffold23827-abinit-gene-0.1, augustus_masked-scaffold23855-abinit-gene-0.1, augustus_masked-scaffold23894-abinit-gene-0.0, augustus_masked-scaffold23899-abinit-gene-0.0, augustus_masked-scaffold24095-abinit-gene-0.0, augustus_masked-scaffold24107-abinit-gene-0.0,
augustus_masked-scaffold24125-abinit-gene-0.0, augustus_masked-scaffold24129-abinit-gene-0.0, augustus_masked-scaffold24175-abinit-gene-0.0, augustus_masked-scaffold24264-abinit-gene-0.0, augustus_masked-scaffold24272-abinit-gene-0.0, augustus_masked-scaffold24330-abinit-gene-0.1, augustus_masked-scaffold24373-abinit-gene-0.2, augustus_masked-scaffold24605-abinit-gene-0.0, augustus_masked-scaffold24707-abinit-gene-0.0, augustus_masked-scaffold24709-abinit-gene-0.0, augustus_masked-scaffold24734-abinit-gene-0.0, augustus_masked-scaffold24794-abinit-gene-0.0, augustus_masked-scaffold24913-abinit-gene-0.0, augustus_masked-scaffold24928-abinit-gene-0.0, augustus_masked-scaffold24985-abinit-gene-0.0, augustus_masked-scaffold25103-abinit-gene-0.1, augustus_masked-scaffold25107-abinit-gene-0.0, augustus_masked-scaffold25246-abinit-gene-0.0, augustus_masked-scaffold25335-abinit-gene-0.0, augustus_masked-scaffold25398-abinit-gene-0.0, augustus_masked-scaffold25404-abinit-gene-0.1, augustus_masked-scaffold25419-abinit-gene-0.0, augustus_masked-scaffold25486-abinit-gene-0.0, augustus_masked-scaffold25591-abinit-gene-0.0, augustus_masked-scaffold25771-abinit-gene-0.0
